Fatty acid biosynthesis in Leptospira semungkisensis

Class: Lipid metabolism. Proteins placed by automatic annotation (unreviewed entries).

Member: 3-oxoacyl-[acyl-carrier-protein] reductase (EC 1.1.1.100). Genes: fabG (EHO59_08180, A0A4R9G0Q1)
  a (3R)-hydroxyacyl-[ACP] + NADP(+) = a 3-oxoacyl-[ACP] + NADPH + H(+) [RHEA:17397]
Other members. Genes: acpP (EHO59_08175, A0A4R9G0W1)
